A KEGG organism pathway
Organism: Thalassospira tepidiphila (Prokaryotes > Bacteria > Alphaproteobacteria > Thalassospira)
The steps and any description are KEGG's general ones. This genome's genes are matched to them by orthology.
Only part of this genome's gene assignments is listed here.

Genes
folA (MACH01_25640): dihydrofolate reductase [K00287; EC 1.5.1.3]
thyA (MACH01_25630): thymidylate synthase [K00560; EC 2.1.1.45]
glyA2 (MACH01_16630): glycine hydroxymethyltransferase [K00600; EC 2.1.2.1]

Name of this pathway: Folate transport and metabolism - Thalassospira tepidiphila
KEGG pathway ttb04981
Class: Organismal Systems > Digestive system
